A KEGG organism pathway
Organism: Streptomyces niveus (Prokaryotes > Bacteria > Actinomycetota > Streptomyces)
Derived from the reference map by orthology, which does not show that the pathway is active here.

Reactions:
Ubiquinone + NADH + H+ => Ubiquinol + NAD+. Ubiquinone + NADH + H+ + 4 H+ <=> Ubiquinol + NAD+ + 4 H+ (R11945, EC 7.1.1.2). Catalysed by NADH-quinone oxidoreductase subunit B: BBN63_13275, BBN63_13420; NADH-quinone oxidoreductase subunit C: BBN63_13270.

Other genes on the map:
BBN63_13280: NADH-quinone oxidoreductase subunit
BBN63_13425: NADH-quinone oxidoreductase subunit

The pathway described above: Oxidative phosphorylation - Streptomyces niveus
KEGG pathway snw00190
Class: Metabolism > Energy metabolism

Modules complete in this genome:
NADH:quinone oxidoreductase, prokaryotes (M00144)
Succinate dehydrogenase, prokaryotes (M00149)
Cytochrome bc1 complex respiratory unit (M00151)
Cytochrome c oxidase, prokaryotes (M00155)
F-type ATPase, prokaryotes and chloroplasts (M00157)
